RNA biosynthesis > RNA polymerase II-dependent transcription > transcription co-activation > MEDIATOR complex > regulatory kinase module
Magnolia biondii, MapMan bin assignment (PLAZA 5.0)

Identifier: 15.3.4.4.4
Parent bin: RNA biosynthesis > RNA polymerase II-dependent transcription > transcription co-activation > MEDIATOR complex
Child terms with annotated genes: RNA biosynthesis > RNA polymerase II-dependent transcription > transcription co-activation > MEDIATOR complex > regulatory kinase module > component MED13 (1); RNA biosynthesis > RNA polymerase II-dependent transcription > transcription co-activation > MEDIATOR complex > regulatory kinase module > component CDK8 (1); RNA biosynthesis > RNA polymerase II-dependent transcription > transcription co-activation > MEDIATOR complex > regulatory kinase module > component CycC (1)

RNA biosynthesis > RNA polymerase II-dependent transcription > transcription co-activation > MEDIATOR complex > regulatory kinase module > component MED13 (1):
MBI11_g24613_MAGBIO

RNA biosynthesis > RNA polymerase II-dependent transcription > transcription co-activation > MEDIATOR complex > regulatory kinase module > component CDK8 (1):
- MBI06_g01069_MAGBIO

RNA biosynthesis > RNA polymerase II-dependent transcription > transcription co-activation > MEDIATOR complex > regulatory kinase module > component CycC (1):
MBI07_g27657_MAGBIO
